Tspan12
Organism: Mus musculus (translated from human by orthology)
Identifier: Q8BKT6
Protein name: Tetraspanin-12

Regulation collected from pathway and interaction resources:
1. Adam10 (Disintegrin and metalloproteinase domain-containing protein 10) acts on Tspan12 [CellTalkDB; PMID 19587294]
2. App (Amyloid-beta precursor protein) acts on Tspan12 [CellTalkDB; PMID 28066176]
3. Binding partners, no direction known: Rnf152 [HINT, HuRI; PMID 33602225]